MapMan bin: Protein homeostasis > protein quality control > Hsp90 chaperone system > molecular co-chaperone *(TPR2)
Species: Solanum tuberosum
Database: MapMan bin assignment (Mercator4 v7, UniTato)
Identifier: 19.1.6.3
Parent bin: Protein homeostasis > protein quality control > Hsp90 chaperone system

Genes assigned to this bin (1):
- Soltu.DM.09G018830
